Protoporphyrin-IX biosynthesis in Corynebacterium diphtheriae NCTC 13129

Class: Porphyrin-containing compound metabolism. Proteins placed by automatic annotation (unreviewed entries).

Sub-pathway: coproporphyrinogen-III from 5-aminolevulinate
Step 1 of 4: porphobilinogen synthase (EC 4.2.1.24). Genes: hemB (DIP0403, Q6NJJ8)
  2 5-aminolevulinate = porphobilinogen + 2 H2O + H(+) [RHEA:24064]
